A KEGG organism pathway
Organism: Panicum virgatum (switchgrass) (Eukaryotes > Plants > Monocots > Grass family)
Projected from a reference pathway through KEGG orthologs, so not all of it need apply to this organism.

Reaction sequence 1:
Step 1: CO2 + D-Ribulose 1,5-bisphosphate => 3-Phospho-D-glycerate. D-Ribulose 1,5-bisphosphate + CO2 + H2O <=> 2 3-Phospho-D-glycerate (R00024, EC 4.1.1.39). Catalysed by ribulose-bisphosphate carboxylase large chain: 120689563, rbcL (11123559); ribulose-bisphosphate carboxylase small chain: 120699285, 120665718, 120665837, 120698927.
Step 2: 3-Phospho-D-glycerate => 3-Phospho-D-glyceroyl phosphate. ATP + 3-Phospho-D-glycerate <=> ADP + 3-Phospho-D-glyceroyl phosphate (R01512, EC 2.7.2.3). Catalysed by phosphoglycerate kinase: 120654766, 120671580, 120693532, 120664222, 120665049, 120650932, 120698254.
Step 3: 3-Phospho-D-glyceroyl phosphate => D-Glyceraldehyde 3-phosphate. D-Glyceraldehyde 3-phosphate + Orthophosphate + NAD+ <=> 3-Phospho-D-glyceroyl phosphate + NADH + H+ (R01061, EC 1.2.1.12). Catalysed by glyceraldehyde 3-phosphate dehydrogenase (phosphorylating): 120654778, 120676902, 120677587, 120664810, 120665876, 120710743, 120711278, 120698009. Alternatively: D-Glyceraldehyde 3-phosphate + Orthophosphate + NADP+ <=> 3-Phospho-D-glyceroyl phosphate + NADPH + H+ (R01063, EC 1.2.1.13). Catalysed by glyceraldehyde-3-phosphate dehydrogenase (NADP+) (phosphorylating): 120642289, 120688311, 120647441, 120681642.
Step 4: D-Glyceraldehyde 3-phosphate <=> Glycerone phosphate (R01015, EC 5.3.1.1). Catalysed by triosephosphate isomerase (TIM): 120685437, 120658160, 120673407, 120675054, 120705986.
Step 5: D-Glyceraldehyde 3-phosphate + Glycerone phosphate => D-Fructose 1,6-bisphosphate. D-Fructose 1,6-bisphosphate <=> Glycerone phosphate + D-Glyceraldehyde 3-phosphate (R01068, EC 4.1.2.13). Catalysed by fructose-bisphosphate aldolase, class I: 120655726, 120701718, 120671942, 120643748, 120703885, 120673871, 120706186, 120663701, 120708978, 120696827, 120669706, 120684405.
Step 6: D-Fructose 1,6-bisphosphate => D-Fructose 6-phosphate. D-Fructose 1,6-bisphosphate + H2O <=> D-Fructose 6-phosphate + Orthophosphate (R00762, EC 3.1.3.11). Catalysed by fructose-1,6-bisphosphatase I: 120671538, 120672901, 120704151, 120690466, 120708779, 120665351, 120695716, 120652891, 120698559.
Step 7: D-Fructose 6-phosphate + D-Glyceraldehyde 3-phosphate <=> D-Erythrose 4-phosphate + D-Xylulose 5-phosphate (R01067, EC 2.2.1.1). Catalysed by transketolase: 120640459, 120671132, 120702502, 120681843.
Step 8: D-Erythrose 4-phosphate + Glycerone phosphate => Sedoheptulose 1,7-bisphosphate. Sedoheptulose 1,7-bisphosphate <=> Glycerone phosphate + D-Erythrose 4-phosphate (R01829, EC 4.1.2.13). Catalysed by fructose-bisphosphate aldolase, class I: 120655726, 120701718, 120671942, 120643748, 120703885, 120673871, 120706186, 120663701, 120708978, 120696827, 120669706, 120684405.
Step 9: From the product of step 7: D-Erythrose 4-phosphate + D-Fructose 6-phosphate => Sedoheptulose 7-phosphate + D-Glyceraldehyde 3-phosphate. Sedoheptulose 7-phosphate + D-Glyceraldehyde 3-phosphate <=> D-Erythrose 4-phosphate + D-Fructose 6-phosphate (R08575, EC 2.2.1.2). Catalysed by transaldolase: 120671933, 120679021, 120709131, 120711426.
Step 10: From the product of step 8: Sedoheptulose 1,7-bisphosphate => Sedoheptulose 7-phosphate. Sedoheptulose 1,7-bisphosphate + H2O <=> Sedoheptulose 7-phosphate + Orthophosphate (R01845, EC 3.1.3.37). Catalysed by sedoheptulose-bisphosphatase: 120673537, 120708686.
Step 11: Sedoheptulose 7-phosphate + D-Glyceraldehyde 3-phosphate <=> D-Ribose 5-phosphate + D-Xylulose 5-phosphate (R01641, EC 2.2.1.1). Catalysed by transketolase: 120640459, 120671132, 120702502, 120681843.
Step 12: D-Ribose 5-phosphate <=> D-Ribulose 5-phosphate (R01056, EC 5.3.1.6). Catalysed by ribose 5-phosphate isomerase A: 120640496, 120659474, 120689880, 120663545, 120649559, 120665274, 120683304, 120698480.
Step 13: From the product of step 11: D-Xylulose 5-phosphate => D-Ribulose 5-phosphate. D-Ribulose 5-phosphate <=> D-Xylulose 5-phosphate (R01529, EC 5.1.3.1). Catalysed by ribulose-phosphate 3-epimerase: 120647172, 120661171, 120693364, 120695792.
Step 14: D-Ribulose 5-phosphate => D-Ribulose 1,5-bisphosphate. ATP + D-Ribulose 5-phosphate <=> ADP + D-Ribulose 1,5-bisphosphate (R01523, EC 2.7.1.19). Catalysed by phosphoribulokinase: 120641638, 120656901, 120660385, 120639584.

Reaction sequence 2:
Step 1: Phosphoenolpyruvate => Oxaloacetate. Orthophosphate + Oxaloacetate <=> H2O + Phosphoenolpyruvate + CO2 (R00345, EC 4.1.1.31). Catalysed by phosphoenolpyruvate carboxylase: 120655242, 120670681, 120672408, 120703648, 120675608, 120708105, 120695745, 120710501.
Step 2: Oxaloacetate <=> L-Aspartate. L-Aspartate + 2-Oxoglutarate <=> Oxaloacetate + L-Glutamate (R00355, EC 2.6.1.1). Catalysed by aspartate aminotransferase, cytoplasmic: 120672328, 120708120; aspartate aminotransferase, mitochondrial: 120655211, 120695260.
Step 3: L-Aspartate <=> Oxaloacetate. Reaction R00355 (120672328, 120708120, 120655211, 120695260), as in step 2 of reaction sequence 2.
Step 4: Oxaloacetate => (S)-Malate. (S)-Malate + NAD+ <=> Oxaloacetate + NADH + H+ (R00342, EC 1.1.1.37). Catalysed by malate dehydrogenase: 120642702, 120689027, 120650780, 120682136; malate dehydrogenase: 120700228, 120689936, 120661916, 120678539, 120649599, 120664559, 120664563, 120694577, 120667061, 120667062, 120697770, 120697771, 120712447.
Step 5: (S)-Malate => Pyruvate. (S)-Malate + NAD+ <=> Pyruvate + CO2 + NADH + H+ (R00214, EC 1.1.1.39). Catalysed by malate dehydrogenase (decarboxylating): 120685343, 120688565, 120644448, 120661403, 120692869, 120650587.
Step 6: Pyruvate <=> L-Alanine. L-Alanine + 2-Oxoglutarate <=> Pyruvate + L-Glutamate (R00258, EC 2.6.1.2). Catalysed by alanine transaminase: 120687320, 120687321, 120661844, 120694494, 120679555, 120651165; glutamate--glyoxylate aminotransferase: 120659204, 120660037.
Step 7: L-Alanine <=> Pyruvate. Reaction R00258 (120687320, 120687321, 120661844, 120694494, 120679555, 120651165, 120659204, 120660037), as in step 6 of reaction sequence 2.
Step 8: Pyruvate => Phosphoenolpyruvate. ATP + Pyruvate + Orthophosphate <=> AMP + Phosphoenolpyruvate + Diphosphate (R00206, EC 2.7.9.1). Catalysed by pyruvate, orthophosphate dikinase: 120689161, 120665522, 120651960, 120698756.

Reaction sequence 3:
Step 1: Phosphoenolpyruvate => Oxaloacetate. Reaction R00345 (120655242, 120670681, 120672408, 120703648, 120675608, 120708105, 120695745, 120710501), as in step 1 of reaction sequence 2.
Step 2: Oxaloacetate => (S)-Malate. (S)-Malate + NADP+ <=> Oxaloacetate + NADPH + H+ (R00343, EC 1.1.1.82). Catalysed by malate dehydrogenase (NADP+): 120679202, 120713117.
Step 3: (S)-Malate <=> Pyruvate + CO2. (S)-Malate + NADP+ <=> Pyruvate + CO2 + NADPH + H+ (R00216, EC 1.1.1.40). Catalysed by malate dehydrogenase (oxaloacetate-decarboxylating)(NADP+): 120672880, 120673278, 120675619, 120705740, 120707883, 120708007, 120664329, 120697627.
Step 4: Pyruvate => Phosphoenolpyruvate. Reaction R00206 (120689161, 120665522, 120651960, 120698756), as in step 8 of reaction sequence 2.

Further reactions:
Oxaloacetate => Phosphoenolpyruvate. ATP + Oxaloacetate <=> ADP + Phosphoenolpyruvate + CO2 (R00341, EC 4.1.1.49). Catalysed by phosphoenolpyruvate carboxykinase (ATP): 120690206, 120652969.

Compounds on the reference map, across all species:
H2O; CO2; Pyruvate; Oxaloacetate; L-Alanine; L-Aspartate; Phosphoenolpyruvate; D-Fructose 6-phosphate; Glycerone phosphate; D-Ribose 5-phosphate; D-Glyceraldehyde 3-phosphate; (S)-Malate; 3-Phospho-D-glycerate; D-Ribulose 5-phosphate; D-Xylulose 5-phosphate; 3-Phospho-D-glyceroyl phosphate; D-Erythrose 4-phosphate; D-Fructose 1,6-bisphosphate; Sedoheptulose 1,7-bisphosphate; D-Ribulose 1,5-bisphosphate; Sedoheptulose 7-phosphate

This pathway is Carbon fixation in photosynthetic organisms - Panicum virgatum (switchgrass).
KEGG pathway pvir00710
Class: Metabolism > Energy metabolism

Modules complete in this genome:
C4-dicarboxylic acid cycle, phosphoenolpyruvate carboxykinase type (M00170)
C4-dicarboxylic acid cycle, NAD - malic enzyme type (M00171)
C4-dicarboxylic acid cycle, NADP - malic enzyme type (M00172)
CAM (Crassulacean acid metabolism), dark (M00168)
Reductive pentose phosphate cycle (Calvin cycle) (M00165)
CAM (Crassulacean acid metabolism), light (M00169)

Related pathways:
Glycolysis / Gluconeogenesis; Phenylalanine, tyrosine and tryptophan biosynthesis; Glyoxylate and dicarboxylate metabolism
